Sphingolipid metabolism in Lynx canadensis

Class: Lipid metabolism. Proteins placed by automatic annotation (unreviewed entries).

Member: ceramide glucosyltransferase (EC 2.4.1.80). Genes: UGCG (A0A667GRY8)
  an N-acylsphing-4-enine + UDP-alpha-D-glucose = a beta-D-glucosyl-(1<->1')-N-acylsphing-4-enine + UDP + H(+) [RHEA:12088]
  UDP-alpha-D-xylose + an N-acylsphing-4-enine = a beta-D-xylosyl-(1<->1')-N-acylsphing-4-enine + UDP + H(+) [RHEA:70243]
  N-(9Z-octadecenoyl)-sphing-4-enine + UDP-alpha-D-xylose = beta-D-xylosyl-(1<->1')-N-(9Z-octadecenoyl)-sphing-4-enine + UDP + H(+) [RHEA:70247]
Member: ceramidase (EC 3.5.1.23). Genes: ACER3 (A0A667HA79), ACER1 (A0A667HU77), ACER2 (A0A667J314)
  an N-acylsphing-4-enine + H2O = sphing-4-enine + a fatty acid [RHEA:20856]
  N-(9Z-octadecenoyl)-sphing-4-enine + H2O = sphing-4-enine + (9Z)-octadecenoate [RHEA:41299]
  an N-acylsphinganine + H2O = sphinganine + a fatty acid [RHEA:33551]
Member: sphingosine N-acyltransferase (EC 2.3.1.24). Genes: CERS3 (A0A667GL87), CERS5 (A0A667H1R4)
  sphing-4-enine + a fatty acyl-CoA = an N-acylsphing-4-enine + CoA + H(+) [RHEA:23768]
  sphinganine + octadecanoyl-CoA = N-(octadecanoyl)-sphinganine + CoA + H(+) [RHEA:36547]
  hexacosanoyl-CoA + sphinganine = N-hexacosanoylsphinganine + CoA + H(+) [RHEA:33351]
  eicosanoyl-CoA + sphinganine = N-eicosanoylsphinganine + CoA + H(+) [RHEA:36555]
  tetracosanoyl-CoA + sphinganine = N-tetracosanoylsphinganine + CoA + H(+) [RHEA:33591]
  docosanoyl-CoA + sphinganine = N-docosanoylsphinganine + CoA + H(+) [RHEA:36535]
  sphing-4-enine + octadecanoyl-CoA = N-octadecanoylsphing-4-enine + CoA + H(+) [RHEA:36691]
Member: sphingosine N-acyltransferase (EC 2.3.1.24). Genes: CERS6 (A0A667H437), CERS4 (A0A667I7X9)
  sphing-4-enine + a fatty acyl-CoA = an N-acylsphing-4-enine + CoA + H(+) [RHEA:23768]
  sphinganine + octadecanoyl-CoA = N-(octadecanoyl)-sphinganine + CoA + H(+) [RHEA:36547]
  hexacosanoyl-CoA + sphinganine = N-hexacosanoylsphinganine + CoA + H(+) [RHEA:33351]
  eicosanoyl-CoA + sphinganine = N-eicosanoylsphinganine + CoA + H(+) [RHEA:36555]
  docosanoyl-CoA + sphinganine = N-docosanoylsphinganine + CoA + H(+) [RHEA:36535]
  tetracosanoyl-CoA + sphinganine = N-tetracosanoylsphinganine + CoA + H(+) [RHEA:33591]
  sphing-4-enine + octadecanoyl-CoA = N-octadecanoylsphing-4-enine + CoA + H(+) [RHEA:36691]
Member: sphingosine N-acyltransferase (EC 2.3.1.24). Genes: CERS2 (A0A667GZT8), CERS6 (A0A667HW05)
  sphinganine + octadecanoyl-CoA = N-(octadecanoyl)-sphinganine + CoA + H(+) [RHEA:36547]
  sphing-4-enine + a fatty acyl-CoA = an N-acylsphing-4-enine + CoA + H(+) [RHEA:23768]
  hexacosanoyl-CoA + sphinganine = N-hexacosanoylsphinganine + CoA + H(+) [RHEA:33351]
  eicosanoyl-CoA + sphinganine = N-eicosanoylsphinganine + CoA + H(+) [RHEA:36555]
  tetracosanoyl-CoA + sphinganine = N-tetracosanoylsphinganine + CoA + H(+) [RHEA:33591]
  docosanoyl-CoA + sphinganine = N-docosanoylsphinganine + CoA + H(+) [RHEA:36535]
  sphing-4-enine + octadecanoyl-CoA = N-octadecanoylsphing-4-enine + CoA + H(+) [RHEA:36691]
Other members. Genes: EAPP (A0A667GNW5), SPTSSB (A0A667HJ66)
